Protein biosynthesis > ribosome biogenesis > small ribosomal subunit (SSU) > SSU processome > pre-40S ribosomal subunit nuclear export > protein kinase (RIO2)
Tripterygium wilfordii, MapMan bin assignment (PLAZA 5.0)

Identifier: 17.1.3.2.2.3
Parent bin: Protein biosynthesis > ribosome biogenesis > small ribosomal subunit (SSU) > SSU processome > pre-40S ribosomal subunit nuclear export

Genes assigned to this bin (1):
- TWI74G1000
